# RNA processing > pre-mRNA splicing > spliceosome-associated non-snRNP MOS4-associated complex (MAC) > associated components > component ISY1/MAC8

Organism: Hordeum vulgare
Source: MapMan bin assignment (PLAZA 5.0)

Genes assigned to this bin (5):
Horvu_MOREX_6H01G053400, Horvu_MOREX_6H01G084300, Horvu_MOREX_6H01G084400, Horvu_MOREX_6H01G084500, Horvu_MOREX_6H01G323000

Identifier: 16.2.5.2.4
Parent bin: RNA processing > pre-mRNA splicing > spliceosome-associated non-snRNP MOS4-associated complex (MAC) > associated components
